Organism: Malus domestica
Source: MapMan bin assignment (PLAZA 5.0)

NADPH-oxidase (10):
MD15G1222800, MD13G1134500, MD06G1128500, MD16G1145100, MD06G1093000, MD02G1099900, MD03G1106300, MD14G1211700, MD11G1118400, MD14G1113700

Xanthine dehydrogenase (3):
MD03G1177200, MD11G1161000, MD11G1197900

MapMan bin: Redox homeostasis > controlled reactive oxygen generation
Identifier: 10.1
Parent bin: Redox homeostasis
Child terms with annotated genes: Redox homeostasis > controlled reactive oxygen generation > NADPH-oxidase (Rboh) (10); Redox homeostasis > controlled reactive oxygen generation > xanthine dehydrogenase (3)
